Biotin metabolism in Leptospira sp. mild_001
Subsystem of 2838238.5 (emmamglass/PATHGENN), a genome-scale metabolic model of Leptospira sp. mild_001. It holds 6 reactions and 6 genes.
The model file names no subsystems; reactions are grouped by the subsystem or pathway that their identifiers have in BiGG, VMH, KEGG or MetaCyc, so a group may be only a fragment of its pathway.
Gene identifiers with a prefix, such as nst:Nstercoris_00483, appear to be sequence matches in KEGG and can belong to other species.

reaction | equation | compartment | EC | gene rule | PMID
rxn16573_c: Pimelyl-[Acyl-Carrier Protein] Methyl Ester Hydrolase | O-[S-(6-methoxycarbonylhexanoyl)pantetheine-4'-phosphoryl]-L-serine(1-) residue + H2O <-> 7-Hydroxy-7-oxoheptanoyl-[acyl-carrier protein] + Methanol | cytosol | 3.1.1.85 | nst:Nstercoris_00483 or baj:BCTU_367 | -
rxn02297_c: 6-Carboxyhexanoyl-Coa:L-Alanine C-Carboxyhexanoyltransferase (Decarboxylating) | Pimeloyl-CoA + L-Alanine + H+ <-> 8-Amino-7-oxononanoate + CoA + CO2 | cytosol | 2.3.1.47 | lis:LIL_11905 | -
rxn27779_c: 7,8-diaminonanoate transaminase | 8-Amino-7-oxononanoate + S-Adenosyl-L-methionine <-> 7-8-Diaminononanoate + S-Adenosyl-4-methylthio-2-oxobutanoate | cytosol | 2.6.1.62 | lic:LIC_11778 | -
rxn27785_c: 7,8-Diaminononanoate:carbon-dioxide cyclo-ligase | ATP + CO2 + 7-8-Diaminononanoate -> Dethiobiotin + ADP + Phosphate + 3 H+ | cytosol | 6.3.3.3 | lil:LA_2141 | -
rxn00792_c: Biotin:CoA ligase (AMP-forming) | BIOT + ATP -> Biotinyl-5-AMP + PPi | cytosol | 6.2.1.11, 6.3.4.10, 6.3.4.11 | lil:LA_0832 | -
rxn06864_c: Biotinyl-5'-AMP:apo-[carboxylase] ligase (AMP-forming) | Apo-[carboxylase] + Biotinyl-5-AMP <-> AMP + 2 H+ + Holo-[carboxylase] | cytosol | 6.3.4.10, 6.3.4.11, 6.3.4.15 | lil:LA_0832 | -